EMBL GEMs Bacillus drentensis FJAT 10044: NAD Metabolism
Organism: Bacillus drentensis FJAT 10044
4 reactions and 3 genes.
The model file names no subsystems; reactions are grouped by the subsystem or pathway that their identifiers have in BiGG, VMH, KEGG or MetaCyc, so a group may be only a fragment of its pathway.

1. Nicotinamide ribonucleotide phosphohydrolase, EC 3.1.3.5
   H2O + NMN -> Phosphate + N Ribosylnicotinamide C11H15N2O5  (cytosol)
   Genes: A6753_RS23260

2. Purine nucleoside phosphorylase, EC 2.4.2.1
   Phosphate + N Ribosylnicotinamide C11H15N2O5 <-> H+ + Nicotinamide + Alpha-D-Ribose 1-phosphate  (cytosol)
   Genes: deoD or A6753_RS19830

3. Nucleotide phosphatase, EC 2.4.2.1
   H+ + Nicotinate + Alpha-D-Ribose 1-phosphate -> Phosphate + Nicotinate D-ribonucleoside  (cytosol)

4. Nicotinate D-ribonucleotide synthase (ATP), EC 2.7.1.173
   ATP + Nicotinate D-ribonucleoside -> ADP + H+ + Nicotinate D-ribonucleotide  (cytosol)
   Genes: A6753_RS23260